Glycosylphosphatidylinositol-anchor biosynthesis in Loxia curvirostra

Class: Glycolipid biosynthesis. Proteins placed by automatic annotation (unreviewed entries).

Member: phosphatidylinositol N-acetylglucosaminyltransferase (EC 2.4.1.198). Genes: Piga (LOXCUR_R02634, A0A7K7IA73)
  a 1,2-diacyl-sn-glycero-3-phospho-(1D-myo-inositol) + UDP-N-acetyl-alpha-D-glucosamine = a 6-(N-acetyl-alpha-D-glucosaminyl)-1-(1,2-diacyl-sn-glycero-3-phospho)-1D-myo-inositol + UDP + H(+) [RHEA:14789]
Other members. Genes: Pigv (LOXCUR_R07674, A0A7K7I6C0), Pigf (LOXCUR_R03396, A0A7K7I6Y4), Pigo (LOXCUR_R06028, A0A7K7IFS6), Pigu (LOXCUR_R11936, A0A7K7IJS2), Pigh (LOXCUR_R12475, A0A7K7ILW5), Pigw (LOXCUR_R02573, A0A7K7INB0), Pigk (LOXCUR_R03575, A0A7K7IR55), Pign (LOXCUR_R03151, A0A7K7ISX2), Pigp (LOXCUR_R12280, A0A7K7IYS9), Pigx (LOXCUR_R06557, A0A7K7IYY6), Pigl (LOXCUR_R09856, A0A7K7J1K1), Pigs (LOXCUR_R12760, A0A7K7J1U8), Pigc (LOXCUR_R00764, A0A7K7JAP1), Pigm (LOXCUR_R07246, A0A7K7JB16), Pigg (LOXCUR_R10303, A0A7K7JC59)
